Folate biosynthesis in Ralstonia pseudosolanacearum GMI1000

Genome GCF_000009125.1 (Betaproteobacteria); 9 of 9 orthologous groups present.

- FolE, GTP cyclohydrolase I (COG0302; EC 3.5.4.16): RS_RS06955 (WP_011001336.1, 209 aa)
- FolE2, GTP cyclohydrolase II (COG1469; EC 3.5.4.16): RS_RS11145 (WP_011002148.1, 268 aa)
- NIF3, GTP cyclohydrolase II (COG0327; EC 3.5.4.16): RS_RS14685 (WP_011002836.1, 248 aa)
- PhoA, Alkaline phosphatase (COG1785; EC 3.1.3.1): RS_RS00480 (WP_011000064.1, 483 aa), RS_RS00485 (WP_011000065.1, 467 aa)
- FolB, Dihydroneopterin aldolase (COG1539; EC 4.1.2.25): RS_RS00775 (WP_011000124.1, 130 aa), RS_RS05485 (WP_011001055.1, 148 aa), RS_RS17435 (WP_011003369.1, 148 aa)
- FolK, 7,8-dihydro-6-hydroxymethylpterin-pyrophosphokinase (COG0801; EC 2.7.6.3): RS_RS13170 (WP_011002538.1, 169 aa)
- FolP, Dihydropteroate synthase (COG0294; EC 2.5.1.15): RS_RS07660 (WP_028860554.1, 287 aa)
- FolC, Folylpolyglutamate synthase/Dihydrofolate synthase (COG0285; EC 6.3.2.12;EC 6.3.2.17): RS_RS09945 (WP_011001915.1, 432 aa)
- FolA, Dihydrofolate reductase (COG0262; EC 1.5.1.3): RS_RS04705 (WP_011000898.1, 167 aa)
